A KEGG organism pathway
Organism: Streptococcus parasanguinis ATCC 15912 (Prokaryotes > Bacteria > Bacilli > Streptococcus)
The steps and any description are KEGG's general ones. This genome's genes are matched to them by orthology.

Reaction sequence 1
(1) beta-D-Glucose 6-phosphate => D-Glucono-1,5-lactone 6-phosphate. beta-D-Glucose 6-phosphate + NADP+ <=> D-Glucono-1,5-lactone 6-phosphate + NADPH + H+ (R02736, EC 1.1.1.363, 1.1.1.49). Catalysed by glucose-6-phosphate 1-dehydrogenase: zwf (HMPREF0833_10895). Alternatively: beta-D-Glucose 6-phosphate + NAD+ <=> D-Glucono-1,5-lactone 6-phosphate + NADH + H+ (R10907, EC 1.1.1.363). Catalysed by glucose-6-phosphate 1-dehydrogenase: zwf.
(2) D-Glucono-1,5-lactone 6-phosphate => 6-Phospho-D-gluconate. D-Glucono-1,5-lactone 6-phosphate + H2O <=> 6-Phospho-D-gluconate (R02035, EC 3.1.1.31). Catalysed by 6-phosphogluconolactonase: HMPREF0833_10833.
(3) 6-Phospho-D-gluconate => D-Ribulose 5-phosphate. 6-Phospho-D-gluconate + NADP+ <=> D-Ribulose 5-phosphate + CO2 + NADPH + H+ (R01528, EC 1.1.1.44). Catalysed by 6-phosphogluconate dehydrogenase: gnd (HMPREF0833_11058). Alternatively: 6-Phospho-D-gluconate + NAD+ <=> D-Ribulose 5-phosphate + CO2 + NADH + H+ (R10221, EC 1.1.1.343). Catalysed by 6-phosphogluconate dehydrogenase: gnd.

Reaction sequence 2 (genes listed for only part of it)
(1) beta-D-Glucose 6-phosphate => D-Glucono-1,5-lactone 6-phosphate. Reaction R02736 (zwf), as in step 1 of reaction sequence 1. Alternatively: Reaction R10907 (zwf), as in step 1 of reaction sequence 1.
(2) D-Glucono-1,5-lactone 6-phosphate => 6-Phospho-D-gluconate. Reaction R02035 (HMPREF0833_10833), as in step 2 of reaction sequence 1.
(3) 6-Phospho-D-gluconate => D-Ribulose 5-phosphate. Reaction R01528 (gnd), as in step 3 of reaction sequence 1. Alternatively: Reaction R10221 (gnd), as in step 3 of reaction sequence 1.
(4) D-Ribulose 5-phosphate <=> D-Xylulose 5-phosphate (R01529, EC 5.1.3.1). Catalysed by ribulose-phosphate 3-epimerase: rpe (HMPREF0833_11274).
(5) From the product of step 3: D-Ribulose 5-phosphate <=> D-Ribose 5-phosphate. D-Ribose 5-phosphate <=> D-Ribulose 5-phosphate (R01056, EC 5.3.1.6). Catalysed by ribose 5-phosphate isomerase A: rpiA (HMPREF0833_10405).
(6) D-Ribose 5-phosphate + D-Xylulose 5-phosphate <=> Sedoheptulose 7-phosphate + D-Glyceraldehyde 3-phosphate. Reaction R01641. No gene is listed for this step.
(7) Sedoheptulose 7-phosphate + D-Glyceraldehyde 3-phosphate <=> D-Erythrose 4-phosphate + D-Fructose 6-phosphate (R08575, EC 2.2.1.2). Catalysed by transaldolase: HMPREF0833_11717.
(8) D-Erythrose 4-phosphate + D-Xylulose 5-phosphate <=> D-Fructose 6-phosphate + D-Glyceraldehyde 3-phosphate. Reaction R01067. No gene is listed for this step.
(9) D-Fructose 6-phosphate <=> alpha-D-Glucose 6-phosphate. alpha-D-Glucose 6-phosphate <=> D-Fructose 6-phosphate (R13199, EC 5.3.1.9). Catalysed by glucose-6-phosphate isomerase: pgi (HMPREF0833_11340).
(10) alpha-D-Glucose 6-phosphate <=> beta-D-Glucose 6-phosphate (R02739, EC 5.3.1.9). Catalysed by glucose-6-phosphate isomerase: pgi.

Reaction sequence 3 (genes listed for only part of it)
(1) D-Ribulose 5-phosphate + Formaldehyde <=> D-arabino-Hex-3-ulose 6-phosphate. Reaction R05338. No gene is listed for this step.
(2) D-arabino-Hex-3-ulose 6-phosphate <=> D-Fructose 6-phosphate. Reaction R05339. No gene is listed for this step.
(3) D-Fructose 6-phosphate => D-Fructose 1,6-bisphosphate. ATP + D-Fructose 6-phosphate <=> ADP + D-Fructose 1,6-bisphosphate (R00756, EC 2.7.1.11). Catalysed by 6-phosphofructokinase 1: pfkA (HMPREF0833_10249).
(4) D-Fructose 1,6-bisphosphate <=> D-Glyceraldehyde 3-phosphate. D-Fructose 1,6-bisphosphate <=> Glycerone phosphate + D-Glyceraldehyde 3-phosphate (R01068, EC 4.1.2.13). Catalysed by fructose-bisphosphate aldolase, class II: fba (HMPREF0833_11893).

Further reactions
* D-Ribose 5-phosphate <=> 5-Phospho-alpha-D-ribose 1-diphosphate. ATP + D-Ribose 5-phosphate <=> AMP + 5-Phospho-alpha-D-ribose 1-diphosphate (R01049, EC 2.7.6.1). Catalysed by ribose-phosphate pyrophosphokinase: prs (HMPREF0833_10449), prs (HMPREF0833_11495).
* D-Xylulose 5-phosphate => D-Glyceraldehyde 3-phosphate. D-Xylulose 5-phosphate + Orthophosphate <=> Acetyl phosphate + D-Glyceraldehyde 3-phosphate + H2O (R01621, EC 4.1.2.9). Catalysed by xylulose-5-phosphate/fructose-6-phosphate phosphoketolase: xfp (HMPREF0833_11145).
* D-Fructose 1,6-bisphosphate => D-Fructose 6-phosphate. D-Fructose 1,6-bisphosphate + H2O <=> D-Fructose 6-phosphate + Orthophosphate (R00762, EC 3.1.3.11). Catalysed by fructose-1,6-bisphosphatase III: HMPREF0833_10702.
* alpha-D-Glucose 6-phosphate <=> beta-D-Fructose 6-phosphate (R02740, EC 5.3.1.9). Catalysed by glucose-6-phosphate isomerase: pgi.
* alpha-D-Ribose 1-phosphate <=> D-Ribose 5-phosphate (R01057, EC 5.4.2.2, 5.4.2.7). Catalysed by phosphoglucomutase: pgcA (HMPREF0833_10457); phosphopentomutase: deoB (HMPREF0833_10406).
* 2-Deoxy-D-ribose 1-phosphate <=> 2-Deoxy-D-ribose 5-phosphate (R02749, EC 5.4.2.7). Catalysed by phosphopentomutase: deoB.
* 2-Deoxy-D-ribose 5-phosphate <=> D-Glyceraldehyde 3-phosphate. 2-Deoxy-D-ribose 5-phosphate <=> D-Glyceraldehyde 3-phosphate + Acetaldehyde (R01066, EC 4.1.2.4). Catalysed by deoxyribose-phosphate aldolase: deoC (HMPREF0833_10657).

The pathway described above: Pentose phosphate pathway - Streptococcus parasanguinis ATCC 15912
KEGG pathway scp00030
Class: Metabolism > Carbohydrate metabolism

Modules complete in this genome
* PRPP biosynthesis, ribose-5P => PRPP (M00005)
* Pentose phosphate pathway, oxidative phase, glucose-6P => ribulose-5P (M00006)
